# Chromatin organisation > post-translational histone modification > histone phosphorylation

Organism: Triticum dicoccoides
Source: MapMan bin assignment (PLAZA 5.0)

Chromatin organisation > post-translational histone modification > histone phosphorylation > protein kinase (AURORA) (6):
LOC119311931, LOC119303262, LOC119275073, LOC119267215, TRIDC1AG046840, TRIDC1BG053010

Chromatin organisation > post-translational histone modification > histone phosphorylation > protein kinase (MLK) (15):
LOC119267452, LOC119268877, LOC119269163, LOC119277151, LOC119298697, LOC119303493, LOC119329200, LOC119363691, LOC119368249, TRIDC3BG022760, TRIDC3BG046100, TRIDC5AG062270, TRIDC5AG062280, TRIDC5BG000560, TRIDC5BG066400

Chromatin organisation > post-translational histone modification > histone phosphorylation > protein kinase (Haspin) (2):
- TRIDC2BG022620
- TRIDC2AG018790

Identifier: 12.3.5
Parent bin: Chromatin organisation > post-translational histone modification
Child terms with annotated genes: Chromatin organisation > post-translational histone modification > histone phosphorylation > protein kinase (AURORA) (6); Chromatin organisation > post-translational histone modification > histone phosphorylation > protein kinase (MLK) (15); Chromatin organisation > post-translational histone modification > histone phosphorylation > protein kinase (Haspin) (2)
